Organism: Spizellomyces punctatus DAOM BR117. Proteins placed by automatic annotation (unreviewed entries).

Member: phosphatidylinositol N-acetylglucosaminyltransferase (EC 2.4.1.198). Genes: SPPG_02832 (A0A0L0HMN4)
  a 1,2-diacyl-sn-glycero-3-phospho-(1D-myo-inositol) + UDP-N-acetyl-alpha-D-glucosamine = a 6-(N-acetyl-alpha-D-glucosaminyl)-1-(1,2-diacyl-sn-glycero-3-phospho)-1D-myo-inositol + UDP + H(+) [RHEA:14789]
Other members. Genes: SPPG_07263 (A0A0L0H8S0), SPPG_07145 (A0A0L0H9I8), SPPG_06186 (A0A0L0HC20), SPPG_06357 (A0A0L0HD82), SPPG_05410 (A0A0L0HDE6), SPPG_05272 (A0A0L0HEL1), SPPG_04705 (A0A0L0HFW3), SPPG_05327 (A0A0L0HGB8), SPPG_04783 (A0A0L0HHC0), SPPG_09204 (A0A0L0HHG2), SPPG_09103 (A0A0L0HKP9), SPPG_02494 (A0A0L0HLQ1), SPPG_02788 (A0A0L0HML3), SPPG_01075 (A0A0L0HRT6)

Pathway: glycosylphosphatidylinositol-anchor biosynthesis (glycolipid biosynthesis) in Spizellomyces punctatus DAOM BR117.
